Organism: Bradyrhizobium australiense. Proteins placed by automatic annotation (unreviewed entries).

Sub-pathway: 7,8-diaminononanoate from 8-amino-7-oxononanoate (SAM route)
Step 1 of 1: adenosylmethionine--8-amino-7-oxononanoate transaminase (EC 2.6.1.62). Genes: bioA (HCN58_17610, A0A7Y4LWQ3)
  (8S)-8-amino-7-oxononanoate + S-adenosyl-L-methionine = S-adenosyl-4-methylsulfanyl-2-oxobutanoate + (7R,8S)-7,8-diammoniononanoate [RHEA:16861]

Sub-pathway: biotin from 7,8-diaminononanoate
Step 1 of 2: dethiobiotin synthase (EC 6.3.3.3). Genes: bioD (HCN58_17605, A0A7Y4LWG2)
  (7R,8S)-7,8-diammoniononanoate + CO2 + ATP = (4R,5S)-dethiobiotin + ADP + phosphate + 3 H(+) [RHEA:15805]
  (7R,8S)-8-amino-7-(carboxyamino)nonanoate + ATP = (4R,5S)-dethiobiotin + ADP + phosphate + H(+) [RHEA:63684]
Step 2 of 2: biotin synthase (EC 2.8.1.6). Genes: bioB (HCN58_17590, A0A7Y4GSX3)
  (4R,5S)-dethiobiotin + (sulfur carrier)-SH + 2 reduced [2Fe-2S]-[ferredoxin] + 2 S-adenosyl-L-methionine = (sulfur carrier)-H + biotin + 2 5'-deoxyadenosine + 2 L-methionine + 2 oxidized [2Fe-2S]-[ferredoxin] [RHEA:22060]

Pathway: biotin biosynthesis (cofactor biosynthesis) in Bradyrhizobium australiense.
